Organism: Ketobacter alkanivorans GI5, genome GCF_002863865.1 (Gammaproteobacteria); 5 of 15 orthologous groups of one pathway present.

- NuoL, Membrane H+-translocase/NADH:ubiquinone oxidoreductase subunit 5 (chain L)/Multisubunit Na+/H+ antiporter, MnhA subunit (COG1009; EC 7.1.1.2): Kalk_RS11550 (WP_101894394.1, 932 aa)
  a ubiquinone + NADH + 5 H(+)(in) = a ubiquinol + NAD(+) + 4 H(+)(out)
- NuoG, NADH dehydrogenase/NADH:ubiquinone oxidoreductase 75 kD subunit (chain G) (COG1034; EC 7.1.1.2): Kalk_RS19760 (WP_101895895.1, 248 aa)
  a ubiquinone + NADH + 5 H(+)(in) = a ubiquinol + NAD(+) + 4 H(+)(out)
- NuoI, Formate hydrogenlyase subunit 6/NADH:ubiquinone oxidoreductase 23 kD subunit (chain I) (COG1143; EC 7.1.1.2): Kalk_RS10150 (WP_101894137.1, 83 aa)
  a ubiquinone + NADH + 5 H(+)(in) = a ubiquinol + NAD(+) + 4 H(+)(out)
- NuoF, NADH:ubiquinone oxidoreductase, NADH-binding 51 kD subunit (chain F) (COG1894; EC 7.1.1.2): Kalk_RS19765 (WP_158643609.1, 533 aa)
  a ubiquinone + NADH + 5 H(+)(in) = a ubiquinol + NAD(+) + 4 H(+)(out)
- NuoE, NADH:ubiquinone oxidoreductase 24 kD subunit (chain E) (COG1905; EC 7.1.1.2): Kalk_RS19765 (WP_158643609.1, 533 aa)
  a ubiquinone + NADH + 5 H(+)(in) = a ubiquinol + NAD(+) + 4 H(+)(out)
Not found in this genome: NuoB (COG0377), NuoD (COG0649), NuoK (COG0713), NuoA (COG0838), NuoJ (COG0839), NuoC (COG0852), NuoH (COG1005), NuoN (COG1007), NuoM (COG1008), NDUFA12 (COG3761)

Pathway or system: NADH dehydrogenase.
